L-histidine biosynthesis in Vescimonas fastidiosa

Class: Amino-acid biosynthesis. Proteins placed by automatic annotation (unreviewed entries).

Sub-pathway: L-histidine from 5-phospho-alpha-D-ribose 1-diphosphate
Step 8 of 9: histidinol-phosphatase (EC 3.1.3.15). Genes: hisK (MM35RIKEN_09510, A0A810PPU2), MM35RIKEN_14980 (A0A810Q060)
  L-histidinol phosphate + H2O = L-histidinol + phosphate [RHEA:14465]
